Menaquinone biosynthesis in Usitatibacter rugosus

Class: Quinol/quinone metabolism. Proteins placed by automatic annotation (unreviewed entries).

Sub-pathway: menaquinol from 1,4-dihydroxy-2-naphthoate
Step 2 of 2: demethylmenaquinone methyltransferase (EC 2.1.1.163); 2-methoxy-6-polyprenyl-1,4-benzoquinol methylase (EC 2.1.1.201). Genes: ubiE (DSM104443_04128, A0A6M4H397)
  a 2-demethylmenaquinol + S-adenosyl-L-methionine = a menaquinol + S-adenosyl-L-homocysteine + H(+) [RHEA:42640]
  a 2-methoxy-6-(all-trans-polyprenyl)benzene-1,4-diol + S-adenosyl-L-methionine = a 5-methoxy-2-methyl-3-(all-trans-polyprenyl)benzene-1,4-diol + S-adenosyl-L-homocysteine + H(+) [RHEA:28286]
